# Exopolysaccharide biosynthesis - Sulfurimonas sp. CVO
KEGG pathway sulc00543
Organism: Sulfurimonas sp. CVO (Prokaryotes > Bacteria > Campylobacterota > Sulfurimonas)
Derived from the reference map by orthology, which does not show that the pathway is active here.
Class: Metabolism > Glycan biosynthesis and metabolism

Genes
  CVO_09140: MBOAT family protein [K19294]
  cysE (CVO_04775): serine O-acetyltransferase [K00640; EC 2.3.1.30]
